L-arginine biosynthesis I (via L-ornithine)

Organism: Olea europaea var. sylvestris
Source: Oeuropaea_sylvestrisCyc enzyme list, placed on PMN pathways by enzyme name (computationally predicted pathway/genome database)

Identifier: ARGSYN-PWY
Pathway class: L-arginine Biosynthesis
Sub-pathways: L-ornithine biosynthesis I
Linked pathways: L-glutamate -> L-glutamate Biosynthesis; L-aspartate -> L-aspartate biosynthesis
Evidence in the reference record: computational

Summary (from the reference record of this pathway):
In bacteria, fungi and plants, arginine is synthesized from ornithine. Ornithine can be formed either from the liner pathway (depicted here), or from the cyclic pathway (arginine biosynthesis II (acetyl cycle)). In the linear pathway, acetylornithine deacetylase (NAOD) is required for releasing ornithine from acetylornithine. NAOD activity has not been reported in plants. In the cyclic pathway, acetylornithine:N-acetylglutamate actyltransferase is required for releasing ornithine from acetylornithine. Arabidopsis homologs have been identified for catalyzing each of the steps in arginine biosynthesis. Yet, none has been demonstrated with enzyme activity experimentally.

Steps:
1. 2 ATP + L-glutamine + hydrogen carbonate + H2O => L-glutamate + carbamoyl phosphate + 2 ADP + phosphate + 2 H+ (EC 6.3.5.5; CARBPSYN-RXN)
   enzyme: carbamoyl phosphate synthetase, encoded by Oeu047648.2, Oeu037781.1, Oeu046772.1, Oeu047812.2
[L-ornithine biosynthesis I]
2. acetyl-CoA + L-glutamate => N-acetyl-L-glutamate + coenzyme A + H+ (EC 2.3.1.1; N-ACETYLTRANSFER-RXN)
   enzyme: N-acetylglutamate synthase, encoded by Oeu014232.1, Oeu036175.1, Oeu013290.1, Oeu013326.4, Oeu017637.1, Oeu014252.1
3. N-acetyl-L-glutamate + ATP => N-acetylglutamyl-phosphate + ADP (EC 2.7.2.8; ACETYLGLUTKIN-RXN)
   enzyme: acetylglutamate kinase, encoded by Oeu000130.1, Oeu054666.1, Oeu048127.1, Oeu019002.1
4. H+ + N-acetylglutamyl-phosphate + NADPH => N-acetyl-L-glutamate 5-semialdehyde + NADP+ + phosphate (EC 1.2.1.38; N-ACETYLGLUTPREDUCT-RXN)
   enzyme: N-acetylglutamylphosphate reductase, encoded by Oeu057671.1, Oeu021926.1
5. L-glutamate + N-acetyl-L-glutamate 5-semialdehyde <=> N-acetyl-L-ornithine + 2-oxoglutarate (EC 2.6.1.11; ACETYLORNTRANSAM-RXN)
   enzyme: N-acetylornithine aminotransferase, encoded by Oeu018792.1, Oeu029905.1
6. N-acetyl-L-ornithine + H2O => L-ornithine + acetate (EC 3.5.1.16; ACETYLORNDEACET-RXN)
   enzyme: acetylornithine deacetylase, encoded by Oeu006991.2
7. L-ornithine + carbamoyl phosphate <=> H+ + L-citrulline + phosphate (EC 2.1.3.3; ORNCARBAMTRANSFER-RXN)
   enzyme: ornithine carbamoyltransferase, encoded by Oeu031257.1, Oeu030920.1
   follows step 1
8. L-aspartate + L-citrulline + ATP => H+ + L-arginino-succinate + diphosphate + AMP (EC 6.3.4.5; ARGSUCCINSYN-RXN)
   enzyme: argininosuccinate synthase, encoded by Oeu054655.1, Oeu050445.1, Oeu003416.1
9. L-arginino-succinate => L-arginine + fumarate (EC 4.3.2.1; ARGSUCCINLYA-RXN)
   enzyme: argininosuccinate lyase, encoded by Oeu028023.1, Oeu049771.1, Oeu049772.1, Oeu035352.1

Genes (28): Oeu047648.2, Oeu037781.1, Oeu046772.1, Oeu047812.2, Oeu014232.1, Oeu036175.1, Oeu013290.1, Oeu013326.4, Oeu017637.1, Oeu014252.1, Oeu000130.1, Oeu054666.1, Oeu048127.1, Oeu019002.1, Oeu057671.1, Oeu021926.1, Oeu018792.1, Oeu029905.1, Oeu006991.2, Oeu031257.1, Oeu030920.1, Oeu054655.1, Oeu050445.1, Oeu003416.1, Oeu028023.1, Oeu049771.1, Oeu049772.1, Oeu035352.1
